# Streptomycin biosynthesis - Kroppenstedtia eburnea
KEGG pathway keb00521
Organism: Kroppenstedtia eburnea (Prokaryotes > Bacteria > Bacilli > Kroppenstedtia)
The steps and any description are KEGG's general ones. This genome's genes are matched to them by orthology.
Class: Metabolism > Biosynthesis of other secondary metabolites

Streptomycin is an aminocyclitol-aminoglycoside antibiotic produced by Streptomyces griseus. Streptomycin consists of aminocyclitol (streptidine), 6-deoxyhexose (streptose), and N-methyl-L-glucosamine moieties, which are formed by independent biosynthetic pathways. All of the moieties are derived from D-glucose. The streptidine moiety is synthesized via myo-inositol, which is then oxidized at C-1 and transaminated to give scyllo-inosamine. After phosphorylation, the compound is transamidinated by arginine. The same procedure is repeated at the C-3 position. The streptose moiety is made from D-glucose via a dTDP-glucose pathway. The exact biosynthetic route for the N-methyl-L-glucosamine moiety is unknown, though the biosynthetic gene cluster have been proposed.

Reactions
* D-Glucose 1-phosphate <=> D-Glucose 6-phosphate (R08639, EC 5.4.2.2). Catalysed by phosphoglucomutase: GXN75_15750.
* 1D-myo-Inositol 3-phosphate => myo-Inositol. 1D-myo-Inositol 3-phosphate + H2O <=> myo-Inositol + Orthophosphate (R01187, EC 3.1.3.25). Catalysed by myo-inositol-1(or 4)-monophosphatase: GXN75_04150.
* D-Glucose => D-Glucose 6-phosphate. ATP + D-Glucose <=> ADP + D-Glucose 6-phosphate (R00299, EC 2.7.1.2). Catalysed by glucokinase: GXN75_16230.
